Pathway: Quorum sensing - Tenacibaculum jejuense
KEGG pathway tje02024
Organism: Tenacibaculum jejuense (Prokaryotes > Bacteria > Bacteroidota > Tenacibaculum)
Derived from the reference map by orthology, which does not show that the pathway is active here.
Class: Cellular Processes > Cellular community - prokaryotes

Quorum sensing (QS) is a regulatory system that allows bacteria to share information about cell density and adjust gene expression accordingly. All QS bacteria produce and release chemical signal molecules called autoinducers (AIs) that increase in concentration as a function of cell density. The most commonly studied AIs belong to one of the following three categories: acylated homoserine lactones, also referred to as AI-1, used by Gram-negative bacteria; peptide signals, used by Gram-positive bacteria; and AI-2, used by both Gram-negative and Gram-positive bacteria. QS can be divided into at least 4 steps: production of AIs by the bacterial cell; release of AIs, either actively or passively, into the surrounding environment; recognition of AIs by specific receptors; and leading to changes in gene regulation once they exceed a threshold concentration. The processes controlled by QS include virulence, competence, conjugation, antibiotic production, motility, sporulation, and biofilm formation.

Genes
* trpE (TJEJU_3133): Anthranilate synthase component I [K01657; EC 4.1.3.27]
* pabA (TJEJU_3132): Para-aminobenzoate/anthranilate synthase glutamine amidotransferase component II [K01658; EC 4.1.3.27]
* TJEJU_3473: protein of unknown function [K01999]
* TJEJU_0717: putative Enoyl-CoA hydratase/isomerase [K13816]
* TJEJU_3474: exported protein of unknown function [K20276]
* TJEJU_2360: Long-chain fatty-acid-CoA ligase [K01897; EC 6.2.1.3]
* ribD (TJEJU_2042): Riboflavin biosynthesis protein RibD [Includes: Diaminohydroxyphosphoribosylaminopyrimidine deaminase; 5-amino-6-(5-phosphoribosylamino)uracil reductase] [K11752; EC 3.5.4.26, 1.1.1.193]
* TJEJU_3192: ABC transporter periplasmic protein [K02035]
* TJEJU_3069: Dipeptide transport system permease protein DppB [K02033]
* TJEJU_0886: Oligopeptide ABC transporter, permease [K02034]
* gsiA (TJEJU_0046): Glutathione import ATP-binding protein GsiA [K02031]
* oxaA (TJEJU_1917): Inner membrane protein OxaA [K03217]
* secD (TJEJU_1094): Protein-export membrane protein SecD [K12257]
* TJEJU_1265: SecE/Sec61-gamma subunit of protein translocation complex [K03073]
* secG (TJEJU_3560): Preprotein translocase SecG subunit [K03075]
* secY (TJEJU_3404): Protein translocase subunit SecY [K03076]
* TJEJU_3242: conserved protein of unknown function [K03210]
* secA (TJEJU_1807): Protein translocase subunit SecA [K03070; EC 7.4.2.8]
* ftsY (TJEJU_3301): Signal recognition particle receptor FtsY [K03110]
* ffh (TJEJU_2437): Signal Recognition Particle (SRP) component with 4.5S RNA (ffs) [K03106; EC 3.6.5.4]
* TJEJU_0697: protein of unknown function [K20484; EC 3.13.2.4]
